One subsystem of 41447 (GEMsforTrophicLevels), a genome-scale metabolic model of Seriola dumerili: 17 reactions and 14 genes.

1. Medium-Chain Acyl Coenzyme A Dehydrogenase, EC 1.3.8.7, 1.3.8.8, 1.3.8.9, 1.3.99.-
   (13Z)-eicosenoyl-CoA + FAD => FADH2 + trans,cis-2,13-eicosadienoyl-CoA  (mitochondria)
   Genes: acadm or acad9 or acadvl or acadl

2. Enoyl Coenzyme A Hydratase, EC 4.2.1.17
   H2O + trans,cis-2,13-eicosadienoyl-CoA => 3(S)-hydroxy-13-cis-eicosenoyl-CoA  (mitochondria)
   Genes: hadhab and ehhadh and echs1

3. 3-Hydroxyacyl Coenzyme A Dehydrogenase, EC 1.1.1.35, 1.1.1.211
   3(S)-hydroxy-13-cis-eicosenoyl-CoA + NAD+ => 3-oxo-13-cis-eicosenoyl-CoA + H+ + NADH  (mitochondria)
   Genes: hadh and hsd17b10 and hadhab

4. Acetyl Coenzyme A C-Acyltransferase, EC 2.3.1.16, 1.1.1.211
   3-oxo-13-cis-eicosenoyl-CoA + CoA => acetyl-CoA + cis-vaccenoyl-CoA  (mitochondria)
   Genes: hadhb and hadhab and acaa2

5. Medium-Chain Acyl Coenzyme A Dehydrogenase, EC 1.3.8.7, 1.3.8.8, 1.3.8.9, 1.3.99.-
   cis-vaccenoyl-CoA + FAD => FADH2 + trans,cis-octadeca-2,11-dienoyl-CoA  (mitochondria)
   Genes: acadm or acad9 or acadvl or acadl

6. Enoyl Coenzyme A Hydratase, EC 4.2.1.17
   H2O + trans,cis-octadeca-2,11-dienoyl-CoA => (S)-3-hydroxy-11-cis-octadecenoyl-CoA  (mitochondria)
   Genes: hadhab and ehhadh and echs1

7. 3-Hydroxyacyl Coenzyme A Dehydrogenase, EC 1.1.1.35, 1.1.1.211
   (S)-3-hydroxy-11-cis-octadecenoyl-CoA + NAD+ => 3-oxo-11-cis-octadecenoyl-CoA + H+ + NADH  (mitochondria)
   Genes: hadh and hsd17b10 and hadhab

8. Acetyl Coenzyme A C-Acyltransferase, EC 2.3.1.16, 1.1.1.211
   3-oxo-11-cis-octadecenoyl-CoA + CoA => acetyl-CoA + palmitoleoyl-CoA  (mitochondria)
   Genes: hadhb and hadhab and acaa2

9. HMR_3250, EC 1.3.8.7, 1.3.8.8, 1.3.8.9, 1.3.99.-
   FAD + palmitoleoyl-CoA => FADH2 + trans,cis-hexadeca-2,9-dienoyl-CoA  (mitochondria)
   Genes: acadm or acad9 or acadvl or acadl
   Evidence: PMID 1047780, 8973539, 11135616

10. HMR_3252, EC 4.2.1.17
   H2O + trans,cis-hexadeca-2,9-dienoyl-CoA => (S)-3-hydroxypalmitoleoyl-CoA  (mitochondria)
   Genes: hadhab and ehhadh and echs1
   Evidence: PMID 9920399, 10407780, 9568246, 7923814

11. HMR_3254, EC 1.1.1.35, 1.1.1.211
   (S)-3-hydroxypalmitoleoyl-CoA + NAD+ => 3-oxopalmitoleoyl-CoA + H+ + NADH  (mitochondria)
   Genes: hadh and hsd17b10 and hadhab
   Evidence: PMID 7923814, 8319713, 11427448, 9920399

12. HMR_3256, EC 2.3.1.16, 1.1.1.211
   3-oxopalmitoleoyl-CoA + CoA => (7Z)-tetradecenoyl-CoA + acetyl-CoA  (mitochondria)
   Genes: hadhb and hadhab and acaa2
   Evidence: PMID 7923814, 9920399, 9568246

13. HMR_3258, EC 1.3.8.7, 1.3.8.8, 1.3.8.9, 1.3.99.-
   (7Z)-tetradecenoyl-CoA + FAD => FADH2 + trans,cis-myristo-2,7-dienoyl-CoA  (mitochondria)
   Genes: acadm or acad9 or acadvl or acadl
   Evidence: PMID 1047780, 8973539, 11135616

14. HMR_3260, EC 4.2.1.17
   H2O + trans,cis-myristo-2,7-dienoyl-CoA => cis-(3S)-hydroxytetradec-7-enoyl-CoA  (mitochondria)
   Genes: hadhab and ehhadh and echs1
   Evidence: PMID 9568246, 7923814, 9920399, 10407780

15. HMR_3262, EC 1.1.1.35, 1.1.1.211
   cis-(3S)-hydroxytetradec-7-enoyl-CoA + NAD+ => 3-oxomyrist-7-enoyl-CoA + H+ + NADH  (mitochondria)
   Genes: hadh and hsd17b10 and hadhab
   Evidence: PMID 8319713, 11427448, 9920399, 7923814

16. HMR_3264, EC 2.3.1.16, 1.1.1.211
   3-oxomyrist-7-enoyl-CoA + CoA => (5Z)-dodecenoyl-CoA + acetyl-CoA  (mitochondria)
   Genes: hadhb and hadhab and acaa2
   Evidence: PMID 9920399, 9568246, 7923814

17. HMR_3272, EC 5.3.3.8, 5.3.3.-
   (2E)-dodecenoyl-CoA <=> (5Z)-dodecenoyl-CoA  (mitochondria)
   Genes: ech1 or eci1 or eci2
   Evidence: PMID 8486162

Genes: acadm, acad9, acadvl, acadl, hadhab, ehhadh, echs1, hadh, hsd17b10, hadhb, acaa2, ech1, eci1, eci2

Subsystem: Beta oxidation of unsaturated fatty acids (n-7) (mitochondrial)